Monoterpene biosynthesis

Organism: Dioscorea rotundata
Source: Plant Reactome R-DRO-1119274; GO: monoterpene biosynthetic process (GO:0043693)

Inferred computationally, by protein orthology, from the curated rice pathway; names of forms and residue numbers follow that pathway's proteins.

Parent pathway: Secondary metabolism

Steps:

Step 1: (-)-(4S)-limonene synthase (plastid)
Reaction: GPP -> (-)-limonene + PPi
Takes place in: plastid stroma
Catalyst: LOC120279995, (4S)-limonene synthase activity (EC 4.2.3.16)
Where:
  GPP = geranyl diphosphate
  (-)-limonene = (4S)-limonene

Genes (1): LOC120279995